Thyroid stimulating hormone (TSH) signaling
Bos taurus pathway, WikiPathways WP2032
This pathway was inferred from Homo sapiens pathway WP2032.gpml (WP2032_r137627) with a 98.0% conversion rate.
Classified as: thyroid-stimulating hormone signaling pathway

Human thyroid-stimulating hormone (TSH) is a glycoprotein hormone secreted from the anterior pituitary lobe, which plays an important physiological role in the regulation of the hypothalamus-pituitary-thyroid axis by stimulating production and secretion of the thyroid hormone from the thyroid gland and – on a longer time scale – growth and differentiation of thyrocytes. TSH binds to TSH receptor which is a member of the G protein-coupled receptor superfamily of integral membrane proteins. TSH exerts its action through various signaling cascades such as cAMP cascade and the phospholipase C beta-mediated inositol phosphate generation. Further, it will give signaling to NF-kappa B, mitogen activated protein kinases, protein kinase C modules. 


NetPath is a collaborative project between PandeyLab at Johns Hopkins University and the Institute of Bioinformatics. If you use this pathway, please cite the NetPath website until the pathway is published.

Proteins on this pathway have targeted assays available via the CPTAC Assay Portal.

How the pathway is wired:
- TSHR -> GNAS {GTP}
- TSHR -> SRC {p} (dashed line)
- TSHR -> GNAI2 {GTP}
- TSHR -> GNAI1 {GTP}
- TSHR -> GNA12 {GTP}
- TSHR -> GNAQ {GTP}
- TSHR -> JAK1 {P}
- TSHR -> GNAI3 {GTP}
- TSHR -> PIK3R1 {P}
- TSHR -> GNA13 {GTP}
- TSHR -> GNAO1 {GTP}
- TSHR -> SCRIB
- TSHR -> JAK2 {P}
- TSHR -> STAT3 {P}
- TSHR -> PDE4D {P} (dashed line)
- TSHR -> STAT1 {P} (dashed line)
- GNAS {GTP} -> GNB1
- GNAS {GTP} -> ADCY3 (dashed line)
- GNAS {GTP} -> ADCY2 (dashed line)
- GNB1 -> PIK3R1 {P} (dashed line)
- ADCY2 -> cAMP (dashed line)
- cAMP -> RAP1A {GTP} (dashed line)
- cAMP -> RAP1B {GTP} (dashed line)
- cAMP -> PKA (dashed line)
- RAP1B {GTP} -> AKT1 {P} (dashed line)
- AKT1 {P} -> MTOR {P} (dashed line)
- MTOR {P} -> RPS6KB1 {P} (dashed line)
- RPS6KB1 {P} -> RPS6 (IL-4 leads to interaction of IL-4R alpha conseved motif ITIM with SHP-1.)
- PKA -> HRAS (dashed line)
- PKA -> IGF1R (dashed line)
- PKA -> RAP1GAP {P} (dashed line)
- PKA -> MYL12B {DeP} (dashed line)
- PKA -> CDK4 {P} (dashed line)
- PKA -> CDK2 {P} (dashed line)
- PKA -> PKA (dashed line)
- HRAS -> RALGDS
- HRAS -> RAF1
- CDK4 {P} -> CCND3
- CCND3 -> CDK4 {P} (dashed line)
- CDK4 {P} -> RB1 {P}
- RB1 {P} drives transcription or translation of E2F1 RNA
- CDK2 {P} -> CCNE1
- CCNE1 -> CDK2 {P} (dashed line)
- PKA -> CREB1 {P} (dashed line)
- CREB1 {P} drives transcription or translation of TTF2 RNA
- CREB1 {P} drives transcription or translation of TTF1 RNA
- CREB1 {P} drives transcription or translation of PAX8 RNA
- SRC {p} -> SRC {p}
- GNAQ {GTP} -> PLCB1 (dashed line)
- KCNIP3 -> TSHR
- PIK3R2 -> PIK3CA
- PIK3CA -> PIP3 (dashed line)
- PIK3CA -> HRAS
- PIK3CA -> PDPK1 {P} (dashed line)
- PIP3 -> PIP2 (dashed line)
- PIP2 -> IP3 + DAG (promoted by PLCB1; dashed line)
- PDPK1 {P} -> AKT1 {P} (dashed line)
- DAG -> RBL2 (dashed line)
- RBL2 -> PLD1 (dashed line)
- RBL2 -> RPS6KA1 {P} (dashed line)
- CDKN1B -> CDK4 {P}
- CDKN1B -> CDK2 {P}
- APEX1 -> APEX1 (dashed line)
- APEX1 -> PAX8 RNA (dashed line)
- BRAF -> MAP2K6 {P} (dashed line; IL-4 induces the Jak3-mediated phosphorylation and nuclear migration of STAT1, STAT3, and STAT5 in Spleen CD8+ T cells.)
- MAP2K6 {P} -> MAPK14 {P} (dashed line)
- MAP2K1 {P} -> MAPK1 {P} (dashed line)
- (MAPK3 {P}, MAPK1 {P}) drives transcription or translation of FOS RNA
- (MAPK3 {P}, MAPK1 {P}) drives transcription or translation of MYC RNA
- MAPK3 {P} drives transcription or translation of JUN RNA
- CCND3 drives transcription or translation of EGR1 RNA

Members (66): CCND3, MAP2K1, MAPK3, PIK3R2, BRAF, EGR1, STAT1, PAX8, CGA, RAF1, MYC, SCRIB, JUN, HRAS, TTF2, KCNIP3, TTF1, GNB1, GNG2, TSHB, E2F1, FOS, TSHR, STAT3, PDPK1, PIK3CA, PIK3R1, CDK2, SRC, MAP2K3, MAP2K6, AKT1, RBL2, RPS6KB1, MAPK1, RB1, CREB1, PDE4D, GNAI1, GNA13, GNAI2, GNA12, GNAO1, GNAQ, GNAI3, MYL12B, RALGDS, GNAS, JAK2, JAK1, RPS6, MTOR, ADCY2, ADCY3, CDK4, RPS6KA1, PLD1, PLCB1, RAP1B, RAP1A, IGF1R, CCNE1, MAPK14, CDKN1B, RAP1GAP, APEX1

Diagram labels: TSH signal transduction pathway; LEGEND; Protein; mRNA; Enzyme Complex; Auto catalysis; Acetylation; Proteolytic cleavage; Induced catalysis; Induced activation; Small molecule; Molecule; Translocation; Plasma membrane; Cytoplasm; Extracellular; Endosome; Endoplasmic reticulum; Golgi apparatus; Mitochondrion; Nucleus; Cell proliferation
References:
- Telikicherla D et al. (2011) A comprehensive curated resource for follicle stimulating hormone signaling. BMC Res Notes. PMID 21996254
- Kandasamy K et al. (2010) NetPath: a public resource of curated signal transduction pathways. Genome Biol. PMID 20067622